Xanthomonas cerealis pv. cerealis 01
====================================

Carbohydrate-active enzymes of this genome, by CAZy family (locus or protein name [GenBank protein]).
Taxonomy ID: 152263
Lineage: cellular organisms; Bacteria; Pseudomonadati; Pseudomonadota; Gammaproteobacteria; Lysobacterales; Lysobacteraceae; Xanthomonas; Xanthomonas translucens group; Xanthomonas cerealis
Glycoside Hydrolases (GH) in 77 proteins; GlycosylTransferases (GT) in 42 proteins; Polysaccharide Lyases (PL) in 1 proteins; Carbohydrate Esterases (CE) in 3 proteins; Carbohydrate-Binding Modules (CBM) in 15 proteins

GH2
  E4A48_02840 [QDI02773.1]
  E4A48_11220 [QDI05879.1]
  E4A48_20290 [QDI05697.1]
  E4A48_02830 [QDI02772.1]
GH3
  E4A48_07940 [QDI03640.1]
  E4A48_16805 [QDI05123.1]
  E4A48_02835 [QDI05747.1]
  E4A48_05090 [QDI03154.1]
  E4A48_19185 [QDI05509.1]
  E4A48_11365 (NagZ) [QDI04212.1]
GH5
  E4A48_17665 [QDI05263.1]
  E4A48_17660 [QDI05262.1]
  E4A48_17670 [QDI05264.1]
GH5+CBM2
  E4A48_14900 [QDI05930.1]
GH6
  E4A48_12965 (fragment) [QDI04477.1]
GH9
  E4A48_10095 [QDI05859.1]
GH10
  E4A48_16765 [QDI05118.1]
GH12
  E4A48_00190 [QDI02324.1]
GH13
  E4A48_19905 (TreY) [QDI05627.1]
  E4A48_19590 (TreS) [QDI05577.1]
  E4A48_00285 [QDI05709.1]
GH15
  E4A48_01695 [QDI02584.1]
  E4A48_16250 [QDI05035.1]
GH18
  E4A48_02850 [QDI02775.1]
GH19
  E4A48_09335 [QDI03872.1]
GH20
  E4A48_02845 [QDI02774.1]
GH23
  E4A48_04675 [QDI03080.1]
  E4A48_14915 [QDI04808.1]
  E4A48_00070 [QDI02303.1]
GH23+CBM50
  E4A48_12315 [QDI04372.1]
  E4A48_10550 [QDI04075.1]
GH28
  E4A48_20135 [QDI05668.1]
  E4A48_09985 [QDI03974.1]
GH29
  E4A48_02855 [QDI02776.1]
  E4A48_11460 [QDI05884.1]
GH30
  E4A48_14990 [QDI04820.1]
  E4A48_11225 [QDI05880.1]
GH31
  E4A48_06485 [QDI03389.1]
GH33
  E4A48_02750 [QDI02760.1]
GH35
  E4A48_02810 [QDI02768.1]
GH37
  E4A48_14910 (TreA) [QDI04807.1]
GH42
  E4A48_14980 [QDI04818.1]
GH43
  E4A48_16750 [QDI05116.1]
  E4A48_10180 [QDI04009.1]
GH43+CBM91
  E4A48_16810 (fragment) [QDI05124.1]
GH51
  E4A48_02505 [QDI05740.1]
GH73
  E4A48_07300 (FlgJ) [QDI03526.1]
GH77
  E4A48_19910 (MalQ) [QDI05628.1]
GH89
  E4A48_20295 [QDI06011.1]
GH92
  E4A48_02815 [QDI02769.1]
GH94
  E4A48_16620 [QDI05099.1]
GH97
  E4A48_02470 [QDI02711.1]
GH98+CBM35
  E4A48_13405 [QDI04554.1]
GH103
  E4A48_20140 (MltB) [QDI05669.1]
  E4A48_17590 [QDI05968.1]
  E4A48_05190 [QDI03169.1]
GH108
  E4A48_05895 [QDI03290.1]
GH113
  E4A48_13845 (fragment) [QDI05914.1]
GH121
  E4A48_10185 [QDI04010.1]
GH125
  E4A48_02820 [QDI02770.1]
GH144
  E4A48_09720 [QDI03928.1]
GH146
  E4A48_10145 [QDI04003.1]
  E4A48_02465 [QDI02710.1]
GH186
  E4A48_16915 [QDI05143.1]
GH189+GH94
  E4A48_11770 [QDI05890.1]
GHnc
  E4A48_02415 [QDI02702.1]
  E4A48_08870 [QDI03799.1]
  E4A48_12110 (MltG) [QDI04338.1]
  E4A48_20145 [QDI05670.1]
GHnc+GH13
  E4A48_19585 [QDI05576.1]
GT1
  E4A48_18910 [QDI05463.1]
GT2
  E4A48_14745 [QDI04783.1]
  E4A48_07010 [QDI03472.1]
  E4A48_16520 [QDI05081.1]
  E4A48_13865 [QDI04628.1]
  E4A48_16295 [QDI05044.1]
  E4A48_19945 (MdoH) [QDI05634.1]
  E4A48_03055 [QDI02810.1]
  E4A48_14805 [QDI04790.1]
  E4A48_19510 [QDI05563.1]
  E4A48_14235 [QDI04693.1]
  E4A48_13855 [QDI05913.1]
  E4A48_11740 [QDI04277.1]
GT2+GT2
  E4A48_14230 [QDI04692.1]
  E4A48_07410 [QDI03547.1]
GT2+GTnc
  E4A48_02630 [QDI02740.1]
GT4
  E4A48_06975 [QDI03465.1]
  E4A48_12435 [QDI04388.1]
  E4A48_08185 [QDI03681.1]
  E4A48_06980 [QDI03466.1]
  E4A48_00415 [QDI02361.1]
GT5
  E4A48_19925 (GlgA) [QDI05631.1]
GT9
  E4A48_12275 [QDI04366.1]
GT19
  E4A48_04110 [QDI05768.1]
GT20
  E4A48_16635 [QDI05101.1]
  E4A48_01690 (OtsA) [QDI02583.1]
GT26
  E4A48_08160 [QDI03677.1]
GT28
  E4A48_13590 (MurG) [QDI04584.1]
GT30
  E4A48_00430 [QDI02363.1]
GT41
  E4A48_12960 [QDI04476.1]
GT51
  E4A48_03050 (MtgA) [QDI05752.1]
  E4A48_02635 (MrcB) [QDI02741.1]
  E4A48_11945 (PbpC) [QDI04308.1]
  E4A48_00790 [QDI02430.1]
GT70
  E4A48_08170 (fragment) [QDI03678.1]
GT94
  E4A48_08180 [QDI03680.1]
GT119
  E4A48_13595 (FtsW) [QDI04585.1]
  E4A48_20125 (RodA) [QDI05666.1]
GT121
  E4A48_19505 [QDI05562.1]
GTnc
  E4A48_19500 [QDI05561.1]
  E4A48_13890 [QDI04633.1]
PL4
  E4A48_00195 [QDI02325.1]
CE8
  E4A48_09980 [QDI03973.1]
CE9
  E4A48_00050 (NagA) [QDI02299.1]
CE11
  E4A48_13560 [QDI04578.1]
CBM13+CBM13
  E4A48_01895 [QDI02617.1]
CBM32
  E4A48_09700 [QDI05853.1]
CBM48+GH13
  E4A48_19920 [QDI05630.1]
  E4A48_19595 (GlgB) [QDI05578.1]
  E4A48_19915 (TreZ) [QDI05629.1]
  E4A48_19895 [QDI05625.1]
  E4A48_04885 (GlgX) [QDI03118.1]
CBM50
  E4A48_19320 [QDI05530.1]
  E4A48_08360 [QDI03710.1]
  E4A48_19475 [QDI05556.1]